# Solute transport > carrier-mediated transport > DMT superfamily > organic cation transporter (PUP)

Organism: Lonicera japonica
Source: MapMan bin assignment (PLAZA 5.0)

Genes assigned to this bin (17):
- Lj4C731T7
- Lj2A340T26
- Lj5A232G98
- Lj1P1183T53
- Lj4C93T6
- Lj2C309T10
- Lj7C552G3
- Lj9A716T44
- Lj4A726T60
- Lj4A731G48
- Lj4A731T48
- Lj1A1183T69
- Lj2P247T65
- Lj4P93T37
- Lj5A232T98
- Lj4P732T26
- Lj2P309T51

Identifier: 24.2.1.6
Parent bin: Solute transport > carrier-mediated transport > DMT superfamily
